Path2Models BMID000000142146: Synthesis and degradation of ketone bodies
Organism: Thiomonas sp. (strain 3As)
4 reactions and 5 genes.
The model assigns no subsystems; reactions are grouped by the KEGG pathway of their KEGG reaction, so a group may be only a fragment of its pathway. Arrows are two-way because the pipeline did not curate directions.

1. Acetyl-CoA:acetyl-CoA C-acetyltransferase (MNXR341_i), EC 2.3.1.16, 2.3.1.9
   CoA + acetoacetyl-CoA(4-) <=> 2 acetyl-CoA(4-)  (intracellular)
   Genes: THI_RS07485 [THI_1641] or THI_RS15105 [THI_3278]

2. (S)-3-hydroxy-3-methylglutaryl-CoA acetoacetate-lyase (acetyl-CoA-forming) (MNXR2984_i), EC 4.1.3.4
   acetoacetate + acetyl-CoA(4-) <=> (3S)-3-hydroxy-3-methylglutaryl-CoA(5-)  (intracellular)
   Genes: THI_RS15040 [THI_3265]

3. (R)-3-Hydroxybutanoate:NAD+ oxidoreductase (MNXR943_i), EC 1.1.1.30
   (R)-3-hydroxybutanoate + NAD(+) <=> H(+) + NADH(2-) + acetoacetate  (intracellular)
   Genes: THI_RS03915 [THI_0865]

4. Acetoacetate carboxy-lyase (acetone-forming) (MNXR472_i), EC 4.1.1.4
   H(+) + acetoacetate <=> CO(2) + acetone  (intracellular)
   Genes: THI_RS03315 [THI_0731]

Genes: THI_RS07485, THI_RS15105, THI_RS15040, THI_RS03315, THI_RS03915